EMBL GEMs Psychromonas ingrahamii 37: Methionine Metabolism
Organism: Psychromonas ingrahamii 37
17 reactions and 14 genes.
The model file names no subsystems; reactions are grouped by the subsystem or pathway that their identifiers have in BiGG, VMH, KEGG or MetaCyc, so a group may be only a fragment of its pathway.

reaction | equation | compartment | EC | gene rule | PMID
Homoserine O trans acetylase | Acetyl-CoA + L-Homoserine <-> CoA + O Acetyl L homoserine | cytosol | 2.3.1.31 | - | -
O acetylhomoserine  thiol  lyase | Hydrogen sulfide + O Acetyl L homoserine -> Acetate + H+ + L-Homocysteine | cytosol | 2.5.1.49 | WP_011769168.1 or WP_011771875.1 | -
Homocysteine S-methyltransferase | S-Adenosyl-L-methionine + L-Homocysteine -> S-Adenosyl-L-homocysteine + H+ + L-Methionine | cytosol | 2.1.1.10 | WP_041766425.1 | -
S-adenosylhomocysteine nucleosidase | S-Adenosyl-L-homocysteine + H2O -> Adenine + S-Ribosyl-L-homocysteine | cytosol | 3.2.2.9 | WP_011769325.1 | -
S-ribosylhomocysteine cleavage enzyme | S-Ribosyl-L-homocysteine -> 4,5-dihydroxy-2,3-pentanedione + L-Homocysteine | cytosol | 4.4.1.21 | WP_011771609.1 | -
4,5-dihydroxy-2,3-pentanedione cyclization (spontaneous) | 4,5-dihydroxy-2,3-pentanedione -> H2O + 4-hydroxy-5-methyl-3(2H)-furanone | cytosol | - | none (spontaneous) | -
Methionine synthase | 5-Methyltetrahydrofolate + L-Homocysteine -> H+ + L-Methionine + 5,6,7,8-Tetrahydrofolate | cytosol | 2.1.1.13 | WP_011768546.1 or WP_011771624.1 | -
Methionine adenosyltransferase | ATP + H2O + L-Methionine -> S-Adenosyl-L-methionine + Phosphate + Diphosphate | cytosol | 2.5.1.6 | WP_011771466.1 | -
Cytosine 5 methyltransferase | S-Adenosyl-L-methionine + Cytosine <-> S-Adenosyl-L-homocysteine + H+ + 5-Methylcytosine | cytosol | 2.1.1.37 | - | -
Methionine oxidation (spontaneous) | Hydrogen peroxide + L-Methionine -> H2O + L-Methionine Sulfoxide | cytosol | - | none (spontaneous) | -
L-methionine-S-oxide reductase | L-Methionine Sulfoxide + Reduced thioredoxin -> H2O + L-Methionine + Oxidized thioredoxin | cytosol | 1.8.4.14 | WP_011768643.1 or WP_011769824.1 or (WP_011769824.1 and WP_011770908.1) or (WP_011769824.1 and WP_011771432.1) | -
Methionine oxidation 2 (spontaneous) | Hydrogen peroxide + L-Methionine -> H2O + L-methionine-R-sulfoxide | cytosol | - | none (spontaneous) | -
L-methionine-R-sulfoxide reductase | L-methionine-R-sulfoxide + Reduced thioredoxin -> H2O + L-Methionine + Oxidized thioredoxin | cytosol | 1.8.4.14 | WP_011768643.1 | -
METS | 5-Methyltetrahydrofolate + L-Homocysteine -> L-Methionine + 5,6,7,8-Tetrahydrofolate | cytosol | 2.1.1.13 | WP_011768546.1 or WP_011771624.1 | -
Homoserine O-succinyltransferase | L-Homoserine + Succinyl-CoA -> CoA + O-Succinyl-L-homoserine | cytosol | 2.3.1.46 | WP_011768545.1 | -
O-succinylhomoserine lyase (L-cysteine) | L-Cysteine + O-Succinyl-L-homoserine -> L-Cystathionine + H+ + Succinate | cytosol | 2.5.1.48 | - | -
Cystathionine b-lyase | L-Cystathionine + H2O -> L-Homocysteine + Ammonium + Pyruvate | cytosol | 4.4.1.8 | WP_086004600.1 | -

Genes: WP_011769325.1, WP_011769168.1, WP_011771875.1, WP_086004600.1, WP_041766425.1, WP_011768545.1, WP_011771466.1, WP_011768546.1, WP_011771624.1, WP_011768643.1, WP_011769824.1, WP_011770908.1, WP_011771432.1, WP_011771609.1